Organism: Geoalkalibacter subterraneus. Proteins placed by automatic annotation (unreviewed entries).

Sub-pathway: betaine aldehyde from choline (cytochrome c reductase route)
Step 1 of 1: choline dehydrogenase (EC 1.1.99.1). Genes: GSUB_01245 (A0A0B5FBD1)
  choline + A = betaine aldehyde + AH2 [RHEA:17433]

Pathway: betaine biosynthesis via choline pathway (amine and polyamine biosynthesis) in Geoalkalibacter subterraneus.
